Organism: Rattus norvegicus (translated from human by orthology)
Evidence: text mining, prediction, high-throughput screens or automatic expansion of pathway diagrams; not curated as such by hand

Text-mined or predicted regulation:
Transcription factors without a cited paper, each regulates transcription of [this gene product]: A0A8I5ZMQ8, Egr1, Fos, Gata2, Gata3, Tfap2c [PAZAR, DoRothEA confidence D]; A6HC66 [RegNetwork, TRED, DoRothEA confidence D]; Epas1, Nfkb2, Prdm14, Snai2, Zkscan1 [ReMap, DoRothEA confidence D]

Target: A6IRY1
Identifier: A6IRY1